USP8: predicted functional interactions
Reactome functional interaction network. Organism: Homo sapiens.

- USP8 has a predicted functional interaction (classifier score) with CHMP2B (0.91), CHMP4B (0.94), GRAP2 (0.91), GRB2 (0.91), SRC (0.91), USP28 (0.92), VPS4B (0.92).